Organism: Alkalicoccus saliphilus. Proteins placed by automatic annotation (unreviewed entries).

Sub-pathway: L-seryl-tRNA(Sec) from L-serine and tRNA(Sec)
Step 1 of 1: serine--tRNA ligase (EC 6.1.1.11). Genes: serS (C6Y45_16015, A0A2T4U2B7)
  tRNA(Sec) + L-serine + ATP = L-seryl-tRNA(Sec) + AMP + diphosphate + H(+) [RHEA:42580]
  tRNA(Ser) + L-serine + ATP = L-seryl-tRNA(Ser) + AMP + diphosphate + H(+) [RHEA:12292]

Sub-pathway: selenocysteinyl-tRNA(Sec) from L-seryl-tRNA(Sec) (bacterial route)
Step 1 of 1: L-seryl-tRNA(Sec) selenium transferase (EC 2.9.1.1). Genes: selA (C6Y45_05425, A0A2T4U7W9)
  L-seryl-tRNA(Sec) + selenophosphate + H(+) = L-selenocysteinyl-tRNA(Sec) + phosphate [RHEA:22728]

Pathway: selenocysteinyl-tRNA(Sec) biosynthesis (aminoacyl-trna biosynthesis) in Alkalicoccus saliphilus.
